23S rRNA modification in Candidatus Neptunochlamydia REUL1

Genome GCF_963457595.1 (Chlamydiota); 4 of 12 orthologous groups present.

- RlmH, 23S rRNA pseudoU1915 N3-methylase RlmH (COG1576; EC 2.1.1.177): R2I63_RS01915 (WP_316358254.1, 134 aa)
  pseudouridine(1915) in 23S rRNA + S-adenosyl-L-methionine = N(3)-methylpseudouridine(1915) in 23S rRNA + S-adenosyl-L-homocysteine + H(+)
- RlmK, 23S rRNA G2069 N7-methylase RlmK or C1962 C5-methylase RlmI (COG1092; EC 2.1.1.264): R2I63_RS04135 (WP_316359178.1, 268 aa)
  guanosine(2069) in 23S rRNA + S-adenosyl-L-methionine = N(2)-methylguanosine(2069) in 23S rRNA + S-adenosyl-L-homocysteine + H(+)
- RlmN, 23S rRNA A2503 and tRNA A37 adenine C2-methylase RlmN (COG0820; EC 2.1.1.192): R2I63_RS07840 (WP_316356474.1, 356 aa)
  (1) adenosine(2503) in 23S rRNA + 2 reduced [2Fe-2S]-[ferredoxin] + 2 S-adenosyl-L-methionine = 2-methyladenosine(2503) in 23S rRNA + 5'-deoxyadenosine + L-methionine + 2 oxidized [2Fe-2S]-[ferredoxin] + S-adenosyl-L-homocysteine. (2) adenosine(37) in tRNA + 2 reduced [2Fe-2S]-[ferredoxin] + 2 S-adenosyl-L-methionine = 2-methyladenosine(37) in tRNA + 5'-deoxyadenosine + L-methionine + 2 oxidized [2Fe-2S]-[ferredoxin] + S-adenosyl-L-homocysteine
- RluA, 23S rRNA- or tRNA-specific pseudouridine synthase RluA (COG0564; EC 5.4.99.28;EC 5.4.99.29): R2I63_RS00680 (WP_316357756.1, 259 aa), R2I63_RS01875 (WP_316358238.1, 260 aa), R2I63_RS07740 (WP_316356446.1, 297 aa)
  uridine(32) in tRNA = pseudouridine(32) in tRNA; uridine(746) in 23S rRNA = pseudouridine(746) in 23S rRNA
Not found in this genome: RlmE (COG0293), RlmF (COG3129), RlmJ (COG2961), RlmL (COG0116), RlmM (COG2933), RlhA (COG0826), MrnC (COG1939), YhaM (COG3481)
